Glycine, serine and threonine metabolism - Burkholderia anthina
KEGG pathway bann00260
Organism: Burkholderia anthina (Prokaryotes > Bacteria > Betaproteobacteria > Burkholderia)
The steps and any description are KEGG's general ones. This genome's genes are matched to them by orthology.
Only part of this genome's gene assignments is listed here.
Class: Metabolism > Amino acid metabolism

## Serine biosynthesis, glycerate-3P => serine (module M00020, complete in this genome)
1. 3-Phospho-D-glycerate <=> 3-Phosphonooxypyruvate. 3-Phospho-D-glycerate + NAD+ <=> 3-Phosphonooxypyruvate + NADH + H+ (R01513, EC 1.1.1.95). Catalysed by D-3-phosphoglycerate dehydrogenase / 2-oxoglutarate reductase: JFN94_16030.
2. 3-Phosphonooxypyruvate <=> O-Phospho-L-serine. O-Phospho-L-serine + 2-Oxoglutarate <=> 3-Phosphonooxypyruvate + L-Glutamate (R04173, EC 2.6.1.52). Catalysed by phosphoserine aminotransferase: serC (JFN94_05030).
3. O-Phospho-L-serine => L-Serine. O-Phospho-L-serine + H2O <=> L-Serine + Orthophosphate (R00582, EC 3.1.3.3). Catalysed by phosphoserine phosphatase: serB (JFN94_08960).

## Glycine cleavage system (module M00621, complete in this genome)
1. Glycine + Lipoylprotein <=> [Protein]-S8-aminomethyldihydrolipoyllysine + CO2 (R03425, EC 1.4.4.2). Catalysed by glycine cleavage system P protein (glycine dehydrogenase): gcvP (JFN94_00705).
2. [Protein]-S8-aminomethyldihydrolipoyllysine + Tetrahydrofolate <=> Dihydrolipoylprotein + 5,10-Methylenetetrahydrofolate + Ammonia (R04125, EC 2.1.2.10). Catalysed by glycine cleavage system T protein (aminomethyltransferase): gcvT (JFN94_00715).
3. Dihydrolipoylprotein => Lipoylprotein. Dihydrolipoylprotein + NAD+ <=> Lipoylprotein + NADH + H+ (R03815, EC 1.8.1.4). Catalysed by dihydrolipoyl dehydrogenase: lpdA (JFN94_06080), lpdA (JFN94_07685), lpdA (JFN94_10855).
4. From the substrate of step 2: Glycine + Tetrahydrofolate => Ammonia + 5,10-Methylenetetrahydrofolate. Glycine + Tetrahydrofolate + NAD+ <=> 5,10-Methylenetetrahydrofolate + Ammonia + CO2 + NADH + H+ (R01221, EC 1.4.1.27). Catalysed by glycine cleavage system P protein (glycine dehydrogenase): gcvP; dihydrolipoyl dehydrogenase: lpdA; glycine cleavage system T protein (aminomethyltransferase): gcvT; glycine cleavage system H protein: gcvH (JFN94_00710).

## Further reactions
* 4-Phospho-L-aspartate => L-Aspartate 4-semialdehyde. L-Aspartate 4-semialdehyde + Orthophosphate + NADP+ <=> 4-Phospho-L-aspartate + NADPH + H+ (R02291, EC 1.2.1.11). Catalysed by aspartate-semialdehyde dehydrogenase: asd (JFN94_22515).
* N(gamma)-Acetyldiaminobutyrate => Ectoine. N(gamma)-Acetyldiaminobutyrate <=> H2O + Ectoine (R06979, EC 4.2.1.108). Catalysed by L-ectoine synthase: JFN94_26825.
* L-Serine => Pyruvate. L-Serine <=> Pyruvate + Ammonia (R00220, EC 4.3.1.17, 4.3.1.19). Catalysed by L-serine/L-threonine ammonia-lyase: JFN94_06125.
* L-Threonine <=> Glycine. L-Threonine <=> Glycine + Acetaldehyde (R00751, EC 4.1.2.48). Catalysed by threonine aldolase: ltaE (JFN94_17525).
* Glycine <=> L-2-Amino-3-oxobutanoic acid. Acetyl-CoA + Glycine <=> CoA + L-2-Amino-3-oxobutanoic acid (R00371, EC 2.3.1.29). Catalysed by glycine C-acetyltransferase: JFN94_18275.
* Glycine <=> L-Allothreonine. L-Allothreonine <=> Glycine + Acetaldehyde (R06171, EC 4.1.2.48). Catalysed by threonine aldolase: ltaE.
* L-Threonine => 2-Oxobutanoate. L-Threonine <=> 2-Oxobutanoate + Ammonia (R00996, EC 4.3.1.19). Catalysed by L-serine/L-threonine ammonia-lyase: JFN94_06125.
* L-Threonine => L-2-Amino-3-oxobutanoic acid. L-Threonine + NAD+ <=> L-2-Amino-3-oxobutanoic acid + NADH + H+ (R01465, EC 1.1.1.103). Catalysed by threonine 3-dehydrogenase: tdh (JFN94_18280).
* L-Serine <=> D-Serine (R00589, EC 5.1.1.10). Catalysed by amino-acid racemase: JFN94_10895.
* L-Serine => Phosphatidylserine. CDP-diacylglycerol + L-Serine <=> CMP + Phosphatidylserine (R01800, EC 2.7.8.8). Catalysed by CDP-diacylglycerol---serine O-phosphatidyltransferase: pssA (JFN94_11620).
* L-Serine => L-Tryptophan. L-Serine + Indoleglycerol phosphate <=> L-Tryptophan + D-Glyceraldehyde 3-phosphate + H2O (R02722, EC 4.2.1.20). Catalysed by tryptophan synthase alpha chain: JFN94_22545; tryptophan synthase beta chain: trpB (JFN94_22535).
* D-Glycerate => 2-Phospho-D-glycerate. D-Glycerate + ATP <=> 2-Phospho-D-glycerate + ADP (R08572, EC 2.7.1.165). Catalysed by glycerate 2-kinase: JFN94_09695.
* 2-Phospho-D-glycerate <=> 3-Phospho-D-glycerate (R01518, EC 5.4.2.11). Catalysed by 2,3-bisphosphoglycerate-dependent phosphoglycerate mutase: gpmA (JFN94_14655); 2,3-bisphosphoglycerate-dependent phosphoglycerate mutase: JFN94_03155.

## Modules complete in this genome
* Serine biosynthesis, glycerate-3P => serine (M00020)
* Glycine cleavage system (M00621)
